MYBPC1: predicted functional interactions
Reactome functional interaction network. Organism: Homo sapiens.

MYBPC1 has a predicted functional interaction (classifier score) with CAPN3 (0.89), MYBPC2 (0.98).